tRNA modification in Methanonatronarchaeum sp. AMET-Sl

Genome GCF_029854155.1 (Euryarchaeota); 24 of 67 orthologous groups present.

- MiaB, tRNA A37 methylthiotransferase MiaB (COG0621; EC 2.8.4.3): QEN48_RS07925 (WP_280108361.1, 420 aa)
- TsaC, tRNA A37 threonylcarbamoyladenosine synthetase subunit TsaC/SUA5/YrdC (COG0009; EC 2.7.7.87): QEN48_RS04320 (WP_280107671.1, 190 aa)
- TsaD, tRNA A37 threonylcarbamoyltransferase TsaD (COG0533; EC 2.3.1.234): QEN48_RS05655 (WP_280107931.1, 323 aa)
- Bud32, tRNA A37 threonylcarbamoyltransferase component Bud32 (COG3642): QEN48_RS01155 (WP_280108588.1, 218 aa), QEN48_RS05650 (WP_280109099.1, 197 aa)
- Pcc1, tRNA A37 threonylcarbamoyladenosine modification (KEOPS) complex,  Pcc1 subunit (COG2892): QEN48_RS05260 (WP_280107854.1, 82 aa)
- Trm11, tRNA G10 N-methylase Trm11 (COG1041; EC 2.1.1.214): QEN48_RS04565 (WP_280107719.1, 344 aa)
- QueC, 7-cyano-7-deazaguanine synthase (queuosine biosynthesis) (COG0603; EC 6.3.4.20): QEN48_RS05775 (WP_280107954.1, 220 aa)
- QueD, 6-pyruvoyl-tetrahydropterin synthase (COG0720; EC 4.1.2.50): QEN48_RS05770 (WP_280107953.1, 111 aa)
- QueE, 7-carboxy-7-deazaguanine synthase NrdG/QueE (COG0602; EC:4.3.99.3): QEN48_RS05765 (WP_280107952.1, 202 aa)
- CCA1, tRNA nucleotidyltransferase (CCA-adding enzyme) (COG1746; EC 2.7.7.72): QEN48_RS02015 (WP_280108747.1, 466 aa)
- Cgi121, tRNA threonylcarbamoyladenosine modification (KEOPS) complex,  Cgi121 subunit (COG1617): QEN48_RS07595 (WP_280108300.1, 181 aa)
- Pus10, tRNA U54 and U55 pseudouridine synthase Pus10 (COG1258; EC 5.4.99.25): QEN48_RS04515 (WP_280107709.1, 448 aa)
- SEN2, tRNA splicing endonuclease subunit SEN34 (COG1676; EC 4.6.1.16): QEN48_RS03320 (WP_280108983.1, 333 aa)
- Tgt, Queuine/archaeosine tRNA-ribosyltransferase (COG0343; EC 2.4.2.29): QEN48_RS07740 (WP_280108326.1, 494 aa)
- TiaS, tRNA(Ile2) C34 agmatinyltransferase TiaS (COG1571; EC 6.3.4.22): QEN48_RS01685 (WP_280108684.1, 412 aa), QEN48_RS02200 (WP_280108781.1, 316 aa)
- TilS, tRNA(Ile)-lysidine synthase TilS/MesJ or tRNA-C32 2-thiocytidine synthase TtcA (COG0037; EC 6.3.4.19;EC 2.8.1.-): QEN48_RS02005 (WP_280108745.1, 310 aa)
- Trm5, tRNA-G37 N-methylase Trm5 (COG2520; EC 2.1.1.228): QEN48_RS02965 (WP_280109092.1, 350 aa)
- Trm7, tRNA-C32/G34 (ribose-2'-O)-methylase Trm7 (COG0293; EC 2.1.1.205): QEN48_RS06170 (WP_280108028.1, 250 aa)
- TrmJ, tRNA-C32,U32 (ribose-2'-O)-methylase TrmJ or a related methyltransferase (COG0565; EC 2.1.1.200): QEN48_RS05205 (WP_280107843.1, 230 aa)
- CmoM, tRNA-U34 5-carboxymethoxyuridine methylase CmoM (COG2227; EC:2.1.1.-): QEN48_RS07505 (WP_280108282.1, 195 aa)
- TrmY, tRNA pseudouridine-54 N-methylase (COG1901; EC 2.1.1.257): QEN48_RS06175 (WP_280108029.1, 195 aa)
- Trm1, tRNA-G26 N,N-dimethylase Trm1 (COG1867; EC 2.1.1.216): QEN48_RS05715 (WP_280107943.1, 379 aa)
- TruD, tRNA(Glu) U13 pseudouridine synthase TruD (COG0585; EC 5.4.99.27): QEN48_RS05800 (WP_280107959.1, 436 aa)
- Tyw1, Wyosine [tRNA(Phe)-imidazoG37] synthetase (COG0731; EC 4.1.3.44): QEN48_RS01495 (WP_280108652.1, 309 aa)
Not found in this genome: DusA (COG0042), MiaA (COG0324), MiaE (COG4445), TsaB (COG1214), TsaE (COG0802), TcdA (COG1179), TrmB (COG0220), TrmD (COG0336), MnmA (COG0482), MnmC (COG4121), MnmE (COG0486), MnmG (COG0445), PcnB (COG0617), QueA (COG0809), QueFC (COG0780), QueG (COG1600), Gcd14 (COG2519), SelU (COG2603), SpoU (COG0566), TadA (COG0590), Tan1 (COG1818), RluF (COG1187), Thg1 (COG4021), TmcA (COG1444), TmcAL (COG1323), Trl1 (COG5324), Trm4 (COG0144), TrmA (COG2265), TrmFO (COG1206), Dcm (COG0270), CmoB (COG0500), TapT (COG1187), TrmK (COG2384), TrmL (COG0219), TrmN6 (COG4123), TrmO (COG1720), TrmR (COG4122), Trm10 (COG2419), Trm14 (COG0116), TruA (COG0101), TruB (COG0130), Tyw3 (COG1590),  (COG2117)
